DTTP biosynthesis in Candidatus Enterovibrio escicola

Class: Pyrimidine metabolism. Proteins placed by automatic annotation (unreviewed entries).

Member: thymidylate synthase (EC 2.1.1.45). Genes: thyA (BTN49_0550, A0A2A5T600)
  dUMP + (6R)-5,10-methylene-5,6,7,8-tetrahydrofolate = 7,8-dihydrofolate + dTMP [RHEA:12104]
